A KEGG organism pathway
Organism: Pseudocercospora fijiensis (Eukaryotes > Fungi > Ascomycetes > Dothideomycetes)
Derived from the reference map by orthology, which does not show that the pathway is active here.

[Reactions]
cis-4-Hydroxy-D-proline => 1-Pyrroline-4-hydroxy-2-carboxylate. cis-4-Hydroxy-D-proline + Oxygen <=> 1-Pyrroline-4-hydroxy-2-carboxylate + Hydrogen peroxide (R04221, EC 1.4.3.3). Catalysed by D-amino-acid oxidase: MYCFIDRAFT_210959, MYCFIDRAFT_212492.
D-Arginine => D-Ornithine. D-Arginine + H2O <=> D-Ornithine + Urea (R02458, EC 3.5.3.10). Catalysed by guanidinobutyrase / D-arginase: MYCFIDRAFT_125327, MYCFIDRAFT_129912, MYCFIDRAFT_25107.
D-Ornithine => 5-Amino-2-oxopentanoic acid. D-Ornithine + H2O + Oxygen <=> 5-Amino-2-oxopentanoic acid + Ammonia + Hydrogen peroxide (R02457, EC 1.4.3.3). Catalysed by D-amino-acid oxidase: MYCFIDRAFT_210959, MYCFIDRAFT_212492.
D-Arginine => 5-Guanidino-2-oxopentanoate. D-Arginine + H2O + Oxygen <=> 5-Guanidino-2-oxopentanoate + Ammonia + Hydrogen peroxide (R02923, EC 1.4.3.3). Catalysed by D-amino-acid oxidase: MYCFIDRAFT_210959, MYCFIDRAFT_212492.
D-Serine <=> Pyruvate. D-Serine <=> Pyruvate + Ammonia (R00221, EC 4.3.1.18). Catalysed by D-serine ammonia-lyase: MYCFIDRAFT_57428.
D-Proline => 1-Pyrroline-2-carboxylate. D-Proline + Oxygen <=> 1-Pyrroline-2-carboxylate + Hydrogen peroxide (R02894, EC 1.4.3.3). Catalysed by D-amino-acid oxidase: MYCFIDRAFT_210959, MYCFIDRAFT_212492.

Name of this pathway: D-Amino acid metabolism - Pseudocercospora fijiensis
KEGG pathway pfj00470
Class: Metabolism > Metabolism of other amino acids
